A KEGG organism pathway
Organism: Anopheles moucheti (Eukaryotes > Animals > Insects > Diptera)
Derived from the reference map by orthology, which does not show that the pathway is active here.
Only part of this genome's gene assignments is listed here.

## Reactions
  4,4-Dimethyl-5alpha-cholesta-8,14,24-trien-3beta-ol => 14-Demethyllanosterol. 14-Demethyllanosterol + NADP+ <=> 4,4-Dimethyl-5alpha-cholesta-8,14,24-trien-3beta-ol + NADPH + H+ (R05639, EC 1.3.1.70). Catalysed by Delta14-sterol reductase (lamin-B receptor): LBR (128310097).
  Cholesterol <=> Cholesterol ester. Acyl-CoA + Cholesterol <=> CoA + Cholesterol ester (R01461, EC 2.3.1.26). Catalysed by sterol O-acyltransferase: 128310285.
  Cholesterol ester => Cholesterol. Cholesterol ester + H2O <=> Cholesterol + Fatty acid (R01462, EC 3.1.1.13). Catalysed by lysosomal acid lipase/cholesteryl ester hydrolase: 128297733, 128297782, 128299437, 128299440, 128310593, 128310686, 128310728.

This pathway is Steroid biosynthesis - Anopheles moucheti.
KEGG pathway amou00100
Class: Metabolism > Lipid metabolism
